Streptomycin biosynthesis - Burkholderia anthina
KEGG pathway bann00521
Organism: Burkholderia anthina (Prokaryotes > Bacteria > Betaproteobacteria > Burkholderia)
Projected from a reference pathway through KEGG orthologs, so not all of it need apply to this organism.
Only part of this genome's gene assignments is listed here.
Class: Metabolism > Biosynthesis of other secondary metabolites

Streptomycin is an aminocyclitol-aminoglycoside antibiotic produced by Streptomyces griseus. Streptomycin consists of aminocyclitol (streptidine), 6-deoxyhexose (streptose), and N-methyl-L-glucosamine moieties, which are formed by independent biosynthetic pathways. All of the moieties are derived from D-glucose. The streptidine moiety is synthesized via myo-inositol, which is then oxidized at C-1 and transaminated to give scyllo-inosamine. After phosphorylation, the compound is transamidinated by arginine. The same procedure is repeated at the C-3 position. The streptose moiety is made from D-glucose via a dTDP-glucose pathway. The exact biosynthetic route for the N-methyl-L-glucosamine moiety is unknown, though the biosynthetic gene cluster have been proposed.

dTDP-L-Rha biosynthesis, Glc-1P => dTDP-L-Rha (module M00793, complete in this genome)
1. D-Glucose 1-phosphate => dTDP-glucose. dTTP + D-Glucose 1-phosphate <=> Diphosphate + dTDP-glucose (R02328, EC 2.7.7.24). Catalysed by glucose-1-phosphate thymidylyltransferase: rfbA (JFN94_03660), rfbA (JFN94_04150).
2. dTDP-glucose => dTDP-4-oxo-6-deoxy-D-glucose. dTDP-glucose <=> dTDP-4-oxo-6-deoxy-D-glucose + H2O (R06513, EC 4.2.1.46). Catalysed by dTDP-glucose 4,6-dehydratase: rfbB (JFN94_03665), rfbB (JFN94_04145).
3. dTDP-4-oxo-6-deoxy-D-glucose <=> dTDP-4-dehydro-beta-L-rhamnose (R06514, EC 5.1.3.13). Catalysed by dTDP-4-dehydrorhamnose 3,5-epimerase: rfbC (JFN94_03655), rfbC (JFN94_04155).
4. dTDP-4-dehydro-beta-L-rhamnose => dTDP-L-rhamnose. dTDP-L-rhamnose + NADP+ <=> dTDP-4-dehydro-beta-L-rhamnose + NADPH + H+ (R02777, EC 1.1.1.133). Catalysed by dTDP-4-dehydrorhamnose reductase: rfbD (JFN94_03650), rfbD (JFN94_04160).

Further reactions
- D-Glucose 1-phosphate <=> D-Glucose 6-phosphate (R08639, EC 5.4.2.2). Catalysed by phosphoglucomutase: JFN94_24900.
- 1D-myo-Inositol 3-phosphate => myo-Inositol. 1D-myo-Inositol 3-phosphate + H2O <=> myo-Inositol + Orthophosphate (R01187, EC 3.1.3.25). Catalysed by myo-inositol-1(or 4)-monophosphatase: JFN94_10610.

Modules complete in this genome
- dTDP-L-Rha biosynthesis, Glc-1P => dTDP-L-Rha (M00793)
